A KEGG organism pathway
Organism: Castanea sativa (European chestnut) (Eukaryotes > Plants > Eudicots > Beech family)
The steps and any description are KEGG's general ones. This genome's genes are matched to them by orthology.
Only part of this genome's gene assignments is listed here.

## Genes
* 142639999: DNA replication licensing factor MCM5 [K02209; EC 5.6.2.3]
* 142614295: DNA replication licensing factor MCM7 [K02210; EC 5.6.2.3]
* 142642181: DNA replication licensing factor MCM4 [K02212; EC 5.6.2.3]
* 142624760: DNA polymerase alpha subunit A [K02320; EC 2.7.7.7]
* 142629429: DNA polymerase alpha subunit B [K02321]
* 142608329: DNA polymerase epsilon subunit 1 [K02324; EC 2.7.7.7]
* 142630924: DNA polymerase epsilon subunit 2 [K02325; EC 2.7.7.7]
* 142605483: DNA polymerase epsilon subunit 3 [K02326; EC 2.7.7.7]
* 142632007: DNA polymerase delta subunit 1 [K02327; EC 2.7.7.7]
* 142611370: DNA polymerase delta subunit 2 [K02328]
* 142640381: DNA polymerase I [K02335; EC 2.7.7.7]
* 142629586: DNA replication licensing factor MCM2 [K02540; EC 5.6.2.3]
* 142630641: DNA replication licensing factor MCM3 homolog 3-like isoform X1 [K02541; EC 5.6.2.3]
* 142642544: DNA replication licensing factor MCM3 homolog 3-like isoform X1 [K02541; EC 5.6.2.3]
* 142642169: DNA replication licensing factor MCM6 [K02542; EC 5.6.2.3]
* 142643375: DNA primase small subunit [K02684; EC 2.7.7.102]
* 142628102: DNA primase large subunit [K02685]
* 142630825: single-strand DNA-binding protein [K03111]
* 142637883: DNA polymerase delta subunit 3 [K03504]
* 142621173: DNA polymerase delta subunit 4 [K03505]
* 142628084: flap endonuclease-1 [K04799; EC 3.1.-.-]
* 142609890: replication protein A 14 kDa subunit B-like [K10740]
* 142615098: DNA replication ATP-dependent helicase/nuclease Dna2 [K10742; EC 5.6.2.3, 3.1.-.-]
* 142615208: ribonuclease H2 subunit A [K10743; EC 3.1.26.4]
* 142612705: ribonuclease H2 subunit B [K10744]
* 142643736: ribonuclease H2 subunit C [K10745]
* 142607832: replication factor C subunit 1 [K10754]
* 142618636: replication factor C subunit 3 [K10756]

This pathway is DNA replication - Castanea sativa (European chestnut).
KEGG pathway csaa03030
Class: Genetic Information Processing > Replication and repair

A complex network of interacting proteins and enzymes is required for DNA replication. Generally, DNA replication follows a multistep enzymatic pathway. At the DNA replication fork, a DNA helicase (DnaB or MCM complex) precedes the DNA synthetic machinery and unwinds the duplex parental DNA in cooperation with the SSB or RPA. On the leading strand, replication occurs continuously in a 5 to 3 direction, whereas on the lagging strand, DNA replication occurs discontinuously by synthesis and joining of short Okazaki fragments. In prokaryotes, the leading strand replication apparatus consists of a DNA polymerase (pol III core), a sliding clamp (beta), and a clamp loader (gamma delta complex). The DNA primase (DnaG) is needed to form RNA primers. Normally, during replication of the lagging-strand DNA template, an RNA primer is removed either by an RNase H or by the 5 to 3 exonuclease activity of DNA pol I, and the DNA ligase joins the Okazaki fragments. In eukaryotes, three DNA polymerases (alpha, delta, and epsilon) have been identified. DNA primase forms a permanent complex with DNA polymerase alpha. PCNA and RFC function as a clamp and a clamp loader. FEN 1 and RNase H1 remove the RNA from the Okazaki fragments and DNA ligase I joins the DNA.
